Cell wall organisation > pectin > rhamnogalacturonan I
Acer truncatum, MapMan bin assignment (PLAZA 5.0)

Identifier: 21.3.2
Parent bin: Cell wall organisation > pectin
Child terms with annotated genes: Cell wall organisation > pectin > rhamnogalacturonan I > biosynthesis (9); Cell wall organisation > pectin > rhamnogalacturonan I > modification and degradation (24)

Cell wall organisation > pectin > rhamnogalacturonan I > biosynthesis (9):
Atru.chr10.240, Atru.chr10.565, Atru.chr10.567, Atru.chr11.1553, Atru.chr11.1554, Atru.chr11.1726, Atru.chr13.25, Atru.chr8.618, Atru.chr9.601

Cell wall organisation > pectin > rhamnogalacturonan I > modification and degradation (24):
Atru.chr1.1533, Atru.chr1.1534, Atru.chr1.3719, Atru.chr10.1341, Atru.chr10.1874, Atru.chr13.1235, Atru.chr13.1526, Atru.chr13.2289, Atru.chr13.344, Atru.chr13.388, Atru.chr2.2609, Atru.chr3.1148, Atru.chr3.1167, Atru.chr3.3648, Atru.chr4.1084_Atru.chr4.1085, Atru.chr4.1606, Atru.chr4.2971, Atru.chr5.1034, Atru.chr5.1416, Atru.chr5.1417, Atru.chr5.2362, Atru.chr5.3089, Atru.chr6.920, Atru.chr8.1682
